One subsystem of EMBL GEMs Thermus igniterrae ATCC 700962, a genome-scale metabolic model of Thermus igniterrae ATCC 700962: 4 reactions and 7 genes.
The model file names no subsystems; reactions are grouped by the subsystem or pathway that their identifiers have in BiGG, VMH, KEGG or MetaCyc, so a group may be only a fragment of its pathway.

1. Glycolate oxidase, EC 1.1.3.15
   Glycolate + O2 => Glyoxylate + Hydrogen peroxide  (cytosol)
   Genes: WP_018111242.1 or (WP_018111498.1 and WP_018111500.1 and WP_018111900.1)

2. Glyoxylate dehydrogenase, EC 1.2.3.5
   Glyoxylate + H2O + O2 => H+ + Hydrogen peroxide + Oxalate  (cytosol)
   Genes: WP_018112467.1

3. Serine-glyoxilate aminotransferase, EC 2.6.1.45
   Glyoxylate + L-Serine <=> Glycine + Hydroxypyruvate  (cytosol)
   Genes: WP_018110899.1

4. Glycine oxidase, EC 1.4.3.19, 1.4.3.3
   Glycine + H2O + O2 => Glyoxylate + Hydrogen peroxide + Ammonium  (cytosol)
   Genes: WP_018111413.1

Subsystem: Glyoxylate and dicarboxylate metabolism